# Other glycan degradation - Neodiprion lecontei (redheaded pine sawfly)
KEGG pathway nlo00511
Organism: Neodiprion lecontei (redheaded pine sawfly) (Eukaryotes > Animals > Insects > Hymenoptera)
Genes are placed on KEGG's reference pathway by orthology. The organism may not use every step.
Class: Metabolism > Glycan biosynthesis and metabolism

## Genes
* 107228154: beta-galactosidase isoform X1 [K12309; EC 3.2.1.23]
* 107222844: chitooligosaccharidolytic beta-N-acetylglucosaminidase [K12373; EC 3.2.1.52]
* 107216657: beta-hexosaminidase subunit alpha [K12373; EC 3.2.1.52]
* Hexo1 (107219255): chitooligosaccharidolytic beta-N-acetylglucosaminidase [K12373; EC 3.2.1.52]
* 107221948: hexosaminidase D [K14459; EC 3.2.1.52]
* 107225003: hexosaminidase D [K14459; EC 3.2.1.52]
* fdl (107225817): probable beta-hexosaminidase fdl isoform X1 [K20730; EC 3.2.1.52]
* alpha-Man-IIb (107219520): alpha-mannosidase 2 [K01191; EC 3.2.1.24]
* LManII (107221829): lysosomal alpha-mannosidase isoform X2 [K12311; EC 3.2.1.24]
* 107220739: beta-mannosidase [K01192; EC 3.2.1.25]
* Fuca (107216727): alpha-L-fucosidase isoform X1 [K01206; EC 3.2.1.51]
* 107221710: N(4)-(Beta-N-acetylglucosaminyl)-L-asparaginase [K01444; EC 3.5.1.26]
* 107221593: lysosomal acid glucosylceramidase [K01201; EC 3.2.1.45]
* 107221979: lysosomal acid glucosylceramidase [K01201; EC 3.2.1.45]
* 107217966: lysosomal acid glucosylceramidase isoform X2 [K01201; EC 3.2.1.45]
* 107217976: lysosomal acid glucosylceramidase [K01201; EC 3.2.1.45]
* 107227247: lysosomal acid glucosylceramidase-like [K01201; EC 3.2.1.45]
* 107227259: lysosomal acid glucosylceramidase [K01201; EC 3.2.1.45]
* 107227407: lysosomal acid glucosylceramidase [K01201; EC 3.2.1.45]
* 107227720: lysosomal acid glucosylceramidase-like [K01201; EC 3.2.1.45]
* 107221973: lysosomal acid glucosylceramidase-like [K01201; EC 3.2.1.45]
* 124293754: lysosomal acid glucosylceramidase-like isoform X1 [K01201; EC 3.2.1.45]
* 107217958: lysosomal acid glucosylceramidase-like [K01201; EC 3.2.1.45]
* 107225024: non-lysosomal glucosylceramidase isoform X1 [K17108; EC 3.2.1.45]
